One subsystem of AGORA2 Alloprevotella rava F0323, a genome-scale metabolic model of Alloprevotella rava F0323, version 2.01: 49 reactions and 28 genes.

1. 2,3-Cyclic UMP 3-nucleotidohydrolase, EC 3.1.4.16
   2,3-cyclic UMP(1-) + H2O → 3-UMP(2-) + H+  (cytosol)
   Genes: HMPREF9332_RS04850

2. 2,3-Cyclic CMP 3-nucleotidohydrolase, EC 3.1.4.16
   2,3-Cyclic CMP + H2O → 3-cmp + H+  (cytosol)
   Genes: HMPREF9332_RS04850

3. 2,3-Cyclic AMP 3-nucleotidohydrolase, EC 3.1.4.16
   2,3-Cyclic AMP + H2O → 3-AMP(2-) + H+  (cytosol)
   Genes: HMPREF9332_RS04850

4. 2,3-Cyclic GMP 3-nucleotidohydrolase, EC 3.1.4.16
   2,3-Cyclic GMP + H2O → 3-GMP + H+  (cytosol)
   Genes: HMPREF9332_RS04850

5. Adenylate Kinase, EC 2.7.4.3
   AMP + ATP ⇌ 2 ADP  (cytosol)
   Genes: HMPREF9332_RS09385

6. Adenylate Cyclase, EC 4.6.1.1
   ATP → 3,5-cyclic AMP(1-) + Diphosphate  (cytosol)
   Genes: (HMPREF9332_RS01590 or HMPREF9332_RS03180) or (HMPREF9332_RS03180 or HMPREF9332_RS01590)

7. Adenylosuccinate Synthase, EC 6.3.4.4
   L-aspartate + GTP + IMP → N6-(1,2-Dicarboxyethyl)-AMP + GDP + 2 H+ + phosphate  (cytosol)
   Genes: HMPREF9332_RS04615

8. AMP nucleosidase, EC 3.2.2.4
   AMP + H2O → Adenine + alpha-D-Ribose 5-phosphate  (cytosol)
   Genes: HMPREF9332_RS10635

9. Purine-Nucleoside Phosphorylase (Adenosine), EC 2.4.2.1
   Adenosine + phosphate ⇌ Adenine + alpha-D-Ribose 1-phosphate  (cytosol)
   Genes: HMPREF9332_RS05070 or HMPREF9332_RS01475

10. Purine-Nucleoside Phosphorylase (Xanthosine), EC 2.4.2.-, 2.4.2.1
   phosphate + xanthosine ⇌ alpha-D-Ribose 1-phosphate + Xanthine  (cytosol)
   Genes: HMPREF9332_RS05070 or HMPREF9332_RS01475

11. 3, 5-Bisphosphate Nucleotidase, EC 3.1.3.7, 3.1.3.97
   H2O + adenosine 3,5-bismonophosphate(4-) → AMP + phosphate  (cytosol)
   Genes: HMPREF9332_RS04520

12. CTP Synthase (NH3), EC 6.3.4.2
   ATP + Ammonium + UTP → ADP + CTP + 2 H+ + phosphate  (cytosol)
   Genes: HMPREF9332_RS00415

13. ribonucleoside-triphosphate reductase (CTP), EC 1.17.4.2
   CTP + Reduced thioredoxin → dCTP + H2O + Oxidized thioredoxin  (cytosol)
   Genes: HMPREF9332_RS08245

14. ATPcytidine 5-Phosphotransferase, EC 2.7.1.213, 2.7.1.48
   ATP + Cytidine → ADP + CMP + H+  (cytosol)
   Genes: HMPREF9332_RS07225 or HMPREF9332_RS01255

15. cytidine kinase (GTP), EC 2.7.1.213, 2.7.1.48
   Cytidine + GTP → CMP + GDP + H+  (cytosol)
   Genes: HMPREF9332_RS01255 or HMPREF9332_RS07225

16. ITPcytidine 5-phosphotransferase, EC 2.7.4.14
   Cytidine + ITP(3-) → CMP + H+ + IDP(3-)  (cytosol)
   Genes: HMPREF9332_RS03700 or HMPREF9332_RS04370

17. UTPcytidine 5-phosphotransferase, EC 2.7.1.48
   Cytidine + UTP → CMP + H+ + UDP  (cytosol)
   Genes: HMPREF9332_RS07225 or HMPREF9332_RS01255

18. Cytidylate Kinase (CMP), EC 2.7.4.14, 2.7.4.25
   ATP + CMP ⇌ ADP + CDP  (cytosol)
   Genes: HMPREF9332_RS03700 or HMPREF9332_RS04370

19. Cytidylate Kinase (dCMP), EC 2.7.4.13, 2.7.4.14, 2.7.4.25
   ATP + dCMP ⇌ ADP + dCDP  (cytosol)
   Genes: HMPREF9332_RS03700 or HMPREF9332_RS04370

20. Deoxyuridine Kinase (ATP:Deoxyuridine), EC 2.7.1.145, 2.7.1.21
   ATP + Deoxyuridine → ADP + dUMP + H+  (cytosol)
   Genes: HMPREF9332_RS04285

21. Thymidylate Synthase, EC 2.1.1.45
   dUMP + 5,10-Methylenetetrahydrofolate → 7,8-Dihydrofolate + dTMP  (cytosol)
   Genes: HMPREF9332_RS04860

22. DTMP Kinase, EC 2.7.4.12, 2.7.4.13, 2.7.4.9
   ATP + dTMP → ADP + dTDP  (cytosol)

23. Nucleoside-Diphosphate Kinase (ATP:dTDP), EC 2.7.4.6
   ATP + dTDP ⇌ ADP + dTTP  (cytosol)

24. Deoxyuridine Phosphorylase, EC 2.4.2.1, 2.4.2.2, 2.4.2.3, 2.4.2.4
   Deoxyuridine + phosphate ⇌ 2-Deoxy-D-ribose 1-phosphate + uracil  (cytosol)
   Genes: HMPREF9332_RS01475 or HMPREF9332_RS05070

25. IMP Dehydrogenase, EC 1.1.1.205
   H2O + IMP + NAD+ → H+ + NADH + Xanthosine 5-phosphate  (cytosol)
   Genes: HMPREF9332_RS09460

26. GMP Synthase, EC 6.3.5.2
   ATP + L-glutamine + H2O + Xanthosine 5-phosphate → AMP + L-glutamate + GMP + 2 H+ + Diphosphate  (cytosol)
   Genes: HMPREF9332_RS08595

27. Guanylate Kinase (GMP:ATP), EC 2.7.4.8
   ATP + GMP ⇌ ADP + GDP  (cytosol)
   Genes: HMPREF9332_RS00575

28. guanylate kinase (GMPdATP), EC 2.7.4.8
   dATP + GMP ⇌ dADP + GDP  (cytosol)
   Genes: HMPREF9332_RS00575

29. UMP Kinase (dATP)
   dATP + UMP ⇌ dADP + UDP  (cytosol)

30. ATP:AMP Phosphotransferase Ec:2.7.4.11
   ATP + dAMP(2-) ⇌ ADP + dADP  (cytosol)
   Genes: HMPREF9332_RS09385

31. 5-Nucleotidase (GMP), EC 3.1.3.5
   GMP + H2O → Guanosine + phosphate  (cytosol)
   Genes: HMPREF9332_RS04850

32. 5-Nucleotidase (XMP), EC 3.1.3.5
   H2O + Xanthosine 5-phosphate → phosphate + xanthosine  (cytosol)
   Genes: HMPREF9332_RS04850

33. 5-Nucleotidase (AMP), EC 3.1.3.5
   AMP + H2O → Adenosine + phosphate  (cytosol)
   Genes: HMPREF9332_RS04850

34. guanosine-3,5-bis(diphosphate) 3-diphosphatase, EC 3.1.7.2
   H2O + Guanosine 3,5-bis(diphosphate) → GDP + Diphosphate  (cytosol)
   Genes: HMPREF9332_RS08315

35. ribonucleoside-triphosphate reductase (ATP), EC 1.17.4.2
   ATP + Reduced thioredoxin → dATP + H2O + Oxidized thioredoxin  (cytosol)
   Genes: HMPREF9332_RS08245

36. ribonucleoside-triphosphate reductase (GTP), EC 1.17.4.2
   GTP + Reduced thioredoxin → dGTP + H2O + Oxidized thioredoxin  (cytosol)
   Genes: HMPREF9332_RS08245

37. Nucleoside triphosphate tripolyhydrolase, EC 3.1.5.1
   dGTP + H2O → Deoxyguanosine + triphosphate(5-)  (cytosol)
   Genes: HMPREF9332_RS07075 or HMPREF9332_RS01130

38. ATP:Deoxyguanosine 5-Phosphotransferase, EC 2.7.1.113
   ATP + Deoxyguanosine → ADP + dGMP + H+  (cytosol)
   Genes: (HMPREF9332_RS00390 or HMPREF9332_RS00395) and (HMPREF9332_RS00395 or HMPREF9332_RS00390)

39. Deoxyguanylate Kinase (dGMP:ATP), EC 2.7.4.12, 2.7.4.13, 2.7.4.8
   ATP + dGMP ⇌ ADP + dGDP  (cytosol)
   Genes: HMPREF9332_RS00575

40. 5-Nucleotidase (dGMP), EC 3.1.3.5, 3.1.3.89
   dGMP + H2O → Deoxyguanosine + phosphate  (cytosol)
   Genes: HMPREF9332_RS04850

41. adenylate kinase (Inorganic triphosphate), EC 2.7.4.3
   AMP + triphosphate(5-) ⇌ ADP + Diphosphate  (cytosol)
   Genes: HMPREF9332_RS09385

42. ribonucleoside-triphosphate reductase (UTP), EC 1.17.4.2
   Reduced thioredoxin + UTP → dUTP + H2O + Oxidized thioredoxin  (cytosol)
   Genes: HMPREF9332_RS08245

43. Sulfate Adenylyltransferase, EC 2.7.7.4
   ATP + H+ + sulfate → 5-adenylyl sulfate(2-) + Diphosphate  (cytosol)
   Genes: HMPREF9332_RS04535 or HMPREF9332_RS04555

44. Adenylyl-Sulfate Kinase, EC 2.7.1.25
   5-adenylyl sulfate(2-) + ATP → ADP + H+ + Phosphoadenosine phosphosulfate  (cytosol)
   Genes: HMPREF9332_RS04530

45. Thymidine Kinase (ATP:Thymidine), EC 2.7.1.145, 2.7.1.21
   ATP + Thymidine → ADP + dTMP + H+  (cytosol)
   Genes: HMPREF9332_RS04285

46. UMP Kinase (UTP)
   UMP + UTP ⇌ 2 UDP  (cytosol)

47. UMP Kinase (GTP)
   GTP + UMP ⇌ GDP + UDP  (cytosol)

48. Deoxyadenosine Kinase, EC 2.7.1.145, 2.7.1.74, 2.7.1.76
   ATP + 2-deoxyadenosine → ADP + dAMP(2-) + H+  (cytosol)
   Genes: (HMPREF9332_RS00390 or HMPREF9332_RS00395) and (HMPREF9332_RS00390 or HMPREF9332_RS00395)

49. 5-Nucleotidase (dAMP), EC 3.1.3.5, 3.1.3.89
   dAMP(2-) + H2O → 2-deoxyadenosine + phosphate  (cytosol)
   Genes: HMPREF9332_RS04850

Genes: HMPREF9332_RS04850, HMPREF9332_RS09385, HMPREF9332_RS01590, HMPREF9332_RS03180, HMPREF9332_RS04530, HMPREF9332_RS04615, HMPREF9332_RS10635, HMPREF9332_RS04520, HMPREF9332_RS00415, HMPREF9332_RS07225, HMPREF9332_RS01255, HMPREF9332_RS03700, HMPREF9332_RS04370, HMPREF9332_RS00390, HMPREF9332_RS00395, HMPREF9332_RS00575, HMPREF9332_RS04285, HMPREF9332_RS01475, HMPREF9332_RS05070, HMPREF9332_RS08595, HMPREF9332_RS09460, HMPREF9332_RS07075, HMPREF9332_RS01130, HMPREF9332_RS08315, HMPREF9332_RS08245, HMPREF9332_RS04535, HMPREF9332_RS04555, HMPREF9332_RS04860

Subsystem: Nucleotide interconversion